Shinella sp. HZN7
=================

Carbohydrate-active enzymes of this genome, by CAZy family (locus or protein name [GenBank protein]).
Taxonomy ID: 879274
Lineage: cellular organisms; Bacteria; Pseudomonadati; Pseudomonadota; Alphaproteobacteria; Hyphomicrobiales; Rhizobiaceae; Shinella; unclassified Shinella
Glycoside Hydrolases (GH) in 49 proteins; GlycosylTransferases (GT) in 51 proteins; Polysaccharide Lyases (PL) in 1 proteins; Carbohydrate Esterases (CE) in 5 proteins; Carbohydrate-Binding Modules (CBM) in 8 proteins

GH1
  shn_15740 [ANH05340.1]
GH2
  shn_26285 [ANH07647.1]
GH3
  shn_29145 [ANH08227.1]
  shn_07905 [ANH03977.1]
GH5
  shn_24950 [ANH07362.1]
  shn_20720 [ANH06222.1]
GH13
  shn_28480 (fragment) [ANH08070.1]
  shn_28485 (fragment) [ANH08071.1]
  shn_28475 (fragment) [ANH08069.1]
  shn_16345 (fragment) [ANH05452.1]
  shn_13280 [ANH04913.1]
  shn_01800 [ANH02892.1]
GH16
  shn_26680 [ANH07718.1]
GH19
  shn_05465 [ANH03529.1]
GH20
  shn_16750 [ANH05527.1]
GH23
  shn_05920 [ANH06621.1]
  shn_32095 [ANH08776.1]
  shn_21935 [ANH06433.1]
  shn_32075 [ANH08773.1]
  shn_31205 [ANH08611.1]
  shn_31225 [ANH08615.1]
  shn_11830 [ANH04658.1]
  shn_18135 [ANH05757.1]
GH25
  shn_12045 [ANH04696.1]
  shn_11860 [ANH04662.1]
GH26
  shn_34420 [ANH09209.1]
GH31
  shn_24465 [ANH07272.1]
GH42
  shn_00625 [ANH02685.1]
GH63
  shn_00595 (fragment) [ANH02682.1]
GH88
  shn_17345 [ANH06827.1]
GH102
  shn_19985 [ANH06091.1]
GH103
  shn_19820 [ANH06870.1]
  shn_11865 [ANH06719.1]
  shn_15345 [ANH05269.1]
  shn_01220 [ANH02788.1]
GH105
  shn_24355 [ANH07254.1]
GH128
  shn_34035 (fragment) [ANH09141.1]
  shn_34030 (fragment) [ANH09140.1]
GH140
  shn_27625 [ANH07919.1]
GH188
  shn_24410 [ANH07263.1]
GHnc
  shn_28595 [ANH08090.1]
  shn_01695 [ANH02872.1]
  shn_12440 [ANH04767.1]
GT1
  shn_26325 [ANH07831.1]
  shn_25395 [ANH07498.1]
  shn_25425 [ANH07503.1]
  shn_26340 [ANH07655.1]
GT2
  shn_27740 [ANH07939.1]
  shn_26690 [ANH07720.1]
  shn_26695 [ANH07721.1]
  shn_01930 [ANH06545.1]
  shn_26700 [ANH07722.1]
  shn_26665 [ANH07715.1]
  shn_26655 [ANH07713.1]
  shn_27645 [ANH07923.1]
  shn_00630 [ANH06529.1]
  shn_12300 [ANH04743.1]
GT4
  shn_27630 [ANH07920.1]
  shn_27720 [ANH07935.1]
  shn_24930 [ANH07358.1]
  shn_27730 [ANH07937.1]
  shn_24965 [ANH07364.1]
  shn_12665 [ANH06736.1]
  shn_34175 [ANH09167.1]
  shn_26360 [ANH07659.1]
  shn_00420 [ANH06523.1]
  shn_27725 [ANH07936.1]
  shn_06725 [ANH03762.1]
  shn_06710 [ANH03759.1]
GT5
  shn_15520 [ANH05299.1]
GT14
  shn_34225 [ANH09176.1]
GT19
  shn_09320 [ANH04216.1]
GT21
  shn_08500 [ANH04071.1]
GT26
  shn_24945 [ANH07361.1]
  shn_01770 [ANH02887.1]
GT28
  shn_11740 [ANH06716.1]
GT30
  shn_03700 [ANH03233.1]
GT32
  shn_26300 [ANH07650.1]
GT35
  shn_15505 (fragment) [ANH05296.1]
GT41
  shn_01660 [ANH02866.1]
GT51
  shn_20760 [ANH06229.1]
  shn_01115 [ANH02773.1]
  shn_05440 [ANH03525.1]
  shn_07345 [ANH03876.1]
  shn_19330 [ANH05975.1]
GT84+GH189+GH94
  shn_19535 [ANH06866.1]
GT107
  shn_34270 [ANH09184.1]
  shn_34140 [ANH09161.1]
GT107+GT107
  shn_14460 [ANH06771.1]
GT119
  shn_11745 [ANH04643.1]
GTnc
  shn_34220 [ANH09216.1]
  shn_34145 [ANH09162.1]
  shn_03870 [ANH03264.1]
GTnc+GTnc
  shn_23880 [ANH07172.1]
PL35
  shn_23890 (fragment) [ANH07174.1]
CE4
  shn_20605 [ANH06201.1]
  shn_06420 [ANH03707.1]
  shn_13400 [ANH04936.1]
CE9
  shn_11320 [ANH04567.1]
CE11
  shn_11425 [ANH06711.1]
CBM48+GH13
  shn_28460 [ANH08066.1]
  shn_28465 [ANH08067.1]
  shn_15510 [ANH05297.1]
  shn_15530 [ANH05301.1]
CBM50
  shn_20170 [ANH06125.1]
  shn_06205 [ANH03664.1]
  shn_15300 [ANH05262.1]
CBM50+CBM50
  shn_07960 [ANH03987.1]